Organism: Parabacteroides goldsteinii dnLKV18. Proteins placed by automatic annotation (unreviewed entries).

Sub-pathway: L-isoleucine from 2-oxobutanoate
Step 1 of 4: acetolactate synthase (EC 2.2.1.6). Genes: C803_02576 (S0GI89), C803_02577 (S0GRK6)
  2 pyruvate + H(+) = (2S)-2-acetolactate + CO2 [RHEA:25249]
Step 3 of 4: dihydroxy-acid dehydratase (EC 4.2.1.9). Genes: ilvD (C803_02578, S0GIB6)
  (2R,3R)-2,3-dihydroxy-3-methylpentanoate = (S)-3-methyl-2-oxopentanoate + H2O [RHEA:27694]
  (2R)-2,3-dihydroxy-3-methylbutanoate = 3-methyl-2-oxobutanoate + H2O [RHEA:24809]
Step 4 of 4: branched-chain-amino-acid transaminase (EC 2.6.1.42). Genes: C803_00168 (S0GLG2)
  L-valine + 2-oxoglutarate = 3-methyl-2-oxobutanoate + L-glutamate [RHEA:24813]
  L-isoleucine + 2-oxoglutarate = (S)-3-methyl-2-oxopentanoate + L-glutamate [RHEA:24801]
  L-leucine + 2-oxoglutarate = 4-methyl-2-oxopentanoate + L-glutamate [RHEA:18321]

Not placed at a step:
Other members. Genes: C803_02574 (S0GP96)

Pathway: L-isoleucine biosynthesis (amino-acid biosynthesis) in Parabacteroides goldsteinii dnLKV18.
